RNA biosynthesis > transcriptional regulation > AP2/ERF  transcription factor superfamily > transcription factor (DREB)
Musa acuminata, MapMan bin assignment (PLAZA 5.0)

Identifier: 15.5.7.2
Parent bin: RNA biosynthesis > transcriptional regulation > AP2/ERF  transcription factor superfamily

Genes assigned to this bin (87):
Ma01_g23350, Ma02_g09180, Ma02_g09470, Ma02_g11270, Ma02_g13710, Ma02_g13870, Ma02_g17400, Ma02_g22170, Ma02_g22690, Ma02_g23680, Ma03_g00240, Ma03_g01540, Ma03_g04220, Ma03_g05830, Ma03_g09870, Ma03_g12840, Ma03_g22720, Ma03_g31020, Ma04_g09890, Ma04_g20160, Ma04_g21570, Ma04_g23660, Ma04_g24150, Ma04_g24880, Ma04_g26920,
Ma04_g31090, Ma04_g31420, Ma04_g32650, Ma04_g32660, Ma04_g33540, Ma04_g35580, Ma05_g04880, Ma05_g06350, Ma05_g07160, Ma05_g10220, Ma05_g11800, Ma05_g13470, Ma05_g15250, Ma05_g24610, Ma05_g30390, Ma06_g11920, Ma06_g14150, Ma06_g14870, Ma06_g16290, Ma06_g24790, Ma06_g28020, Ma06_g34430, Ma07_g05490, Ma07_g07020, Ma07_g09290,
Ma07_g13620, Ma07_g16880, Ma07_g20590, Ma07_g22320, Ma07_g28920, Ma08_g11720, Ma08_g13160, Ma08_g19170, Ma08_g19350, Ma08_g19810, Ma08_g20930, Ma08_g29050, Ma08_g31000, Ma09_g04570, Ma09_g05680, Ma09_g10930, Ma09_g12570, Ma09_g13810, Ma09_g17460, Ma10_g01420, Ma10_g04290, Ma10_g14190, Ma10_g15560, Ma10_g17490, Ma10_g19030,
Ma10_g21410, Ma10_g27640, Ma10_g30380, Ma11_g03080, Ma11_g03090, Ma11_g09750, Ma11_g09960, Ma11_g14800, Ma11_g14850, Ma11_g19360, Ma11_g19990, Ma11_g23130
